AGORA2 Proteus vulgaris NCTC10376: Transport, periplasmatic (part 1 of 2)
Organism: Proteus vulgaris NCTC10376
301 reactions.
Reactions are grouped by the subsystem they have in other AGORA2 strains.

1. meso-2,6-Diaminoheptanedioate diffusion extracellular to periplasm (26DAP_Mtex)
   meso-2,6-Diaminoheptanedioate [extracellular] <-> meso-2,6-Diaminoheptanedioate [periplasm]

2. meso-2,6-Diaminoheptanedioate transport via proton symport, reversible, periplasmatic (26DAPt2rpp)
   meso-2,6-Diaminoheptanedioate [periplasm] + proton [periplasm] <-> meso-2,6-Diaminoheptanedioate [cytoplasm] + proton [cytoplasm]

3. 4-Aminobutanoate diffusion extracellular to periplasm (4ABUTtex)
   4-Aminobutanoate [extracellular] <-> 4-Aminobutanoate [periplasm]

4. 4-aminobutyrate/glutamate antiport, periplasmatic (GLUABUTt7pp)
   4-Aminobutanoate [cytoplasm] + L-glutamate [periplasm] <-> 4-Aminobutanoate [periplasm] + L-glutamate [cytoplasm]

5. Na+/glutamate symport (reversible), periplasmatic (GLUt4rpp)
   L-glutamate [periplasm] + Sodium [periplasm] <-> L-glutamate [cytoplasm] + Sodium [cytoplasm]

6. acetaldehyde diffusion extracellular to periplasm (ACALDtex)
   Acetaldehyde [extracellular] <-> Acetaldehyde [periplasm]

7. Acetaldehyde Reversible Transport, periplasmatic (ACALDtpp)
   Acetaldehyde [periplasm] <-> Acetaldehyde [cytoplasm]

8. N-acetyl-D-glucosamine diffusion extracellular to periplasm (ACGAMtex)
   N-acetyl-D-glucosamine [extracellular] <-> N-acetyl-D-glucosamine [periplasm]

9. N-Acetyl-D-glucosamine transport via PEP:Pyr PTS, periplasmatic (ACGAptspp)
   N-acetyl-D-glucosamine [periplasm] + Phosphoenolpyruvate [cytoplasm] -> N-acetyl-D-glucosamine 6-phosphate(2-) [cytoplasm] + Pyruvate [cytoplasm]

10. acetate diffusion extracellular to periplasm (ACtex)
   Acetate [extracellular] <-> Acetate [periplasm]

11. acetate transporter, periplasmatic (ACtrpp)
   Acetate [periplasm] <-> Acetate [cytoplasm]

12. Adenosine diffusion extracellular to periplasm (ADNtex)
   Adenosine [extracellular] <-> Adenosine [periplasm]

13. Adenosine Transport Cnt3, periplasmatic (ADNCNT3tcpp)
   Adenosine [periplasm] + proton [periplasm] <-> Adenosine [cytoplasm] + proton [cytoplasm]

14. Adenosylcobalamin diffusion extracellular to periplasm (ADOCBLtex)
   Adenosylcobalamin [extracellular] <-> Adenosylcobalamin [periplasm]

15. Adenosylcobalamin transport via ABC system, periplasmatic (ADOCBLabcpp)
   Adenosylcobalamin [periplasm] + ATP [cytoplasm] + Water [cytoplasm] -> Adenosylcobalamin [cytoplasm] + ADP [cytoplasm] + proton [cytoplasm] + hydrogenphosphate [cytoplasm]

16. 2-Oxoglutarate diffusion extracellular to periplasm (AKGtex)
   2-Oxoglutarate [extracellular] <-> 2-Oxoglutarate [periplasm]

17. 2-oxoglutarate reversible transport via symport, periplasmatic (AKGt2rpp)
   2-Oxoglutarate [periplasm] + proton [periplasm] <-> 2-Oxoglutarate [cytoplasm] + proton [cytoplasm]

18. L-alanyl-L-aspartate diffusion extracellular to periplasm (ALAASPtex)
   L-alanyl-L-aspartate [extracellular] <-> L-alanyl-L-aspartate [periplasm]

19. L-alanyl-L-aspartate transport via ABC system, periplasmatic (ALAASPabcpp)
   L-alanyl-L-aspartate [periplasm] + ATP [cytoplasm] + Water [cytoplasm] -> ADP [cytoplasm] + L-alanyl-L-aspartate [cytoplasm] + proton [cytoplasm] + hydrogenphosphate [cytoplasm]

20. L-alanyl-L-glutamine diffusion extracellular to periplasm (ALAGLNtex)
   L-alanyl-L-glutamine [extracellular] <-> L-alanyl-L-glutamine [periplasm]

21. L-alanyl-L-glutamine transport via ABC system, periplasmatic (ALAGLNabcpp)
   L-alanyl-L-glutamine [periplasm] + ATP [cytoplasm] + Water [cytoplasm] -> ADP [cytoplasm] + L-alanyl-L-glutamine [cytoplasm] + proton [cytoplasm] + hydrogenphosphate [cytoplasm]

22. L-alanyl-L-glutamate diffusion extracellular to periplasm (ALAGLUtex)
   L-alanyl-L-glutamate [extracellular] <-> L-alanyl-L-glutamate [periplasm]

23. L-alanyl-L-glutamate transport via ABC system, periplasmatic (ALAGLUabcpp)
   L-alanyl-L-glutamate [periplasm] + ATP [cytoplasm] + Water [cytoplasm] -> ADP [cytoplasm] + L-alanyl-L-glutamate [cytoplasm] + proton [cytoplasm] + hydrogenphosphate [cytoplasm]

24. L-alanylglycine diffusion extracellular to periplasm (ALAGLYtex)
   L-alanylglycine [extracellular] <-> L-alanylglycine [periplasm]

25. L-alanylglycine transport via ABC system, periplasmatic (ALAGLYabcpp)
   L-alanylglycine [periplasm] + ATP [cytoplasm] + Water [cytoplasm] -> ADP [cytoplasm] + L-alanylglycine [cytoplasm] + proton [cytoplasm] + hydrogenphosphate [cytoplasm]

26. L-alanyl-L-histidine diffusion extracellular to periplasm (ALAHIStex)
   L-alanyl-L-histidine [extracellular] <-> L-alanyl-L-histidine [periplasm]

27. L-alanyl-L-histidine transport via ABC system, periplasmatic (ALAHISabcpp)
   L-alanyl-L-histidine [periplasm] + ATP [cytoplasm] + Water [cytoplasm] -> ADP [cytoplasm] + L-alanyl-L-histidine [cytoplasm] + proton [cytoplasm] + hydrogenphosphate [cytoplasm]

28. L-alanyl-L-leucine diffusion extracellular to periplasm (ALALEUtex)
   L-alanyl-L-leucine [extracellular] <-> L-alanyl-L-leucine [periplasm]

29. L-alanyl-L-leucine transport via ABC system, periplasmatic (ALALEUabcpp)
   L-alanyl-L-leucine [periplasm] + ATP [cytoplasm] + Water [cytoplasm] -> ADP [cytoplasm] + L-alanyl-L-leucine [cytoplasm] + proton [cytoplasm] + hydrogenphosphate [cytoplasm]

30. L-alanyl-L-threonine diffusion extracellular to periplasm (ALATHRtex)
   L-alanyl-L-threonine [extracellular] <-> L-alanyl-L-threonine [periplasm]

31. L-alanyl-L-threonine transport via ABC system, periplasmatic (ALATHRabcpp)
   L-alanyl-L-threonine [periplasm] + ATP [cytoplasm] + Water [cytoplasm] -> ADP [cytoplasm] + L-alanyl-L-threonine [cytoplasm] + proton [cytoplasm] + hydrogenphosphate [cytoplasm]

32. D-alanine diffusion extracellular to periplasm (ALA_Dtex)
   D-alanine [extracellular] <-> D-alanine [periplasm]

33. D-Alanine Transport via Proton Symport, periplasmatic (DALAt2rpp)
   D-alanine [periplasm] + proton [periplasm] <-> D-alanine [cytoplasm] + proton [cytoplasm]

34. Arbutin diffusion extracellular to periplasm (ARBTtex)
   Arbutin [extracellular] <-> Arbutin [periplasm]

35. arbutin transport via PEP:Pyr PTS, periplasmatic (ARBTptspp)
   Arbutin [periplasm] + Phosphoenolpyruvate [cytoplasm] -> Arbutin 6-phosphate [cytoplasm] + Pyruvate [cytoplasm]

36. L-arginine diffusion extracellular to periplasm (ARG_Ltex)
   L-arginine [extracellular] <-> L-arginine [periplasm]

37. L-arginine transport via ABC system, periplasmatic (ARGabcpp), EC 3.6.3.21
   L-arginine [periplasm] + ATP [cytoplasm] + Water [cytoplasm] -> ADP [cytoplasm] + L-arginine [cytoplasm] + proton [cytoplasm] + hydrogenphosphate [cytoplasm]

38. Y+Lat2 Utilized Transport, periplasmatic (r1667pp)
   L-arginine [periplasm] + Ornithine [cytoplasm] <-> L-arginine [cytoplasm] + Ornithine [periplasm]

39. Ornithine diffusion extracellular to periplasm (ORNtex)
   Ornithine [extracellular] <-> Ornithine [periplasm]

40. arsenite diffusion extracellular to periplasm (ASO3tex)
   arsenite [extracellular] <-> arsenite [periplasm]

41. arsenite transport via diffusion, periplasmatic (ASO3tpp)
   arsenite [periplasm] <-> arsenite [cytoplasm]

42. arsenate diffusion extracellular to periplasm (ASO4tex)
   arsenate [extracellular] <-> arsenate [periplasm]

43. Arsenate transport via permease, periplasmatic (ASO4tpp)
   arsenate [periplasm] <-> arsenate [cytoplasm]

44. L-aspartate diffusion extracellular to periplasm (ASP_Ltex)
   L-aspartate [extracellular] <-> L-aspartate [periplasm]

45. L-aspartate transport via ABC system, periplasmatic (ASPabcpp), EC 3.6.3.21
   L-aspartate [periplasm] + ATP [cytoplasm] + Water [cytoplasm] -> ADP [cytoplasm] + L-aspartate [cytoplasm] + proton [cytoplasm] + hydrogenphosphate [cytoplasm]

46. Aspartate transport via proton symport (2 H), periplasmatic (ASPt2_2pp)
   L-aspartate [periplasm] + 2 proton [periplasm] <-> L-aspartate [cytoplasm] + 2 proton [cytoplasm]

47. L-asparate transport via proton symport (3 H), periplasmatic (ASPt2_3pp)
   L-aspartate [periplasm] + 3 proton [periplasm] -> L-aspartate [cytoplasm] + 3 proton [cytoplasm]

48. (R)-3-hydroxybutyrate diffusion extracellular to periplasm (BHBtex)
   (R)-3-hydroxybutyrate [extracellular] <-> (R)-3-hydroxybutyrate [periplasm]

49. Transport of (R)-3-hydroxybutanoate [extraorganism-cytosol](passive), periplasmatic (BHBtppp)
   (R)-3-hydroxybutyrate [periplasm] <-> (R)-3-hydroxybutyrate [cytoplasm]

50. calcium(2+) diffusion extracellular to periplasm (CA2tex), EC 3.6.3.8
   calcium(2+) [extracellular] <-> calcium(2+) [periplasm]

51. Calcium transport via proton antiport, irreversible, periplasmatic (CAt4ipp)
   calcium(2+) [periplasm] + proton [cytoplasm] -> calcium(2+) [cytoplasm] + proton [periplasm]

52. Cob(I)alamin diffusion extracellular to periplasm (CBL1tex)
   Cob(I)alamin [extracellular] <-> Cob(I)alamin [periplasm]

53. Cob(1)alamin transport via ABC system, periplasmatic (CBL1abcpp), EC 3.6.3.33
   ATP [cytoplasm] + Cob(I)alamin [periplasm] + Water [cytoplasm] -> ADP [cytoplasm] + Cob(I)alamin [cytoplasm] + proton [cytoplasm] + hydrogenphosphate [cytoplasm]

54. Cob(II)alamin diffusion extracellular to periplasm (CBL2tex)
   Cob(II)alamin [extracellular] <-> Cob(II)alamin [periplasm]

55. Cob(II)alamin transport via ABC system, periplasmatic (CBL2abcpp)
   ATP [cytoplasm] + Cob(II)alamin [periplasm] + Water [cytoplasm] -> ADP [cytoplasm] + Cob(II)alamin [cytoplasm] + proton [cytoplasm] + hydrogenphosphate [cytoplasm]

56. cadmium transport out via ABC system, periplasmatic (CD2abc1pp)
   ATP [cytoplasm] + Cadmium [cytoplasm] + Water [cytoplasm] -> ADP [cytoplasm] + Cadmium [periplasm] + proton [cytoplasm] + hydrogenphosphate [cytoplasm]

57. cadmium transport out via antiport, reversible, periplasmatic (CD2t6rpp)
   Cadmium [cytoplasm] + proton [periplasm] + potassium [periplasm] <-> Cadmium [periplasm] + proton [cytoplasm] + potassium [cytoplasm]

58. Cadmium diffusion extracellular to periplasm (CD2tex)
   Cadmium [extracellular] <-> Cadmium [periplasm]

59. potassium transport via uniport reversible (facilitated diffusion), periplasmatic (Kt1rpp)
   potassium [periplasm] <-> potassium [cytoplasm]

60. potassium proton antiporter irreversible, periplasmatic (Kt3pp)
   proton [periplasm] + potassium [cytoplasm] -> proton [cytoplasm] + potassium [periplasm]

61. potassium diffusion extracellular to periplasm (Ktex)
   potassium [extracellular] <-> potassium [periplasm]

62. ZN2t4, periplasmatic (ZN2t4pp)
   proton [periplasm] + potassium [periplasm] + Zinc [cytoplasm] <-> proton [cytoplasm] + potassium [cytoplasm] + Zinc [periplasm]

63. Zinc diffusion extracellular to periplasm (ZN2tex)
   Zinc [extracellular] <-> Zinc [periplasm]

64. zinc transport via ABC system, periplasmatic (ZNabcpp), EC 3.6.3.5
   ATP [cytoplasm] + Water [cytoplasm] + Zinc [periplasm] -> ADP [cytoplasm] + proton [cytoplasm] + hydrogenphosphate [cytoplasm] + Zinc [cytoplasm]

65. L-cysteinylglycine diffusion extracellular to periplasm (CGLYtex)
   L-cysteinylglycine [extracellular] <-> L-cysteinylglycine [periplasm]

66. L-cysteinylglycine transport via ABC system, periplasmatic (CGLYabcpp)
   ATP [cytoplasm] + L-cysteinylglycine [periplasm] + Water [cytoplasm] -> ADP [cytoplasm] + L-cysteinylglycine [cytoplasm] + proton [cytoplasm] + hydrogenphosphate [cytoplasm]

67. Choline diffusion extracellular to periplasm (CHOLtex)
   Choline [extracellular] <-> Choline [periplasm]

68. choline transport via proton symport, reversible, periplasmatic (CHLt2rpp)
   Choline [periplasm] + proton [periplasm] <-> Choline [cytoplasm] + proton [cytoplasm]

69. Citrate diffusion extracellular to periplasm (CITtex)
   Citrate [extracellular] <-> Citrate [periplasm]

70. iron (III) dicitrate transport via ABC system, periplasmatic (FEDCabcpp)
   ATP [cytoplasm] + 2 Citrate [periplasm] + Fe3+ [periplasm] + Water [cytoplasm] -> ADP [cytoplasm] + 2 Citrate [cytoplasm] + Fe3+ [cytoplasm] + proton [cytoplasm] + hydrogenphosphate [cytoplasm]

71. Chloride diffusion extracellular to periplasm (CLtex)
   Chloride [extracellular] <-> Chloride [periplasm]

72. Major Facilitator(MFS) TCDB:2.A.1.14.6, periplasmatic (r2137pp)
   Chloride [periplasm] <-> Chloride [cytoplasm]

73. carbon dioxide diffusion extracellular to periplasm (CO2tex)
   Carbon dioxide [extracellular] <-> Carbon dioxide [periplasm]

74. CO2 Transporter via Diffusion, periplasmatic (CO2tpp)
   Carbon dioxide [periplasm] <-> Carbon dioxide [cytoplasm]

75. Co2+ diffusion extracellular to periplasm (COBALT2tex)
   Co2+ [extracellular] <-> Co2+ [periplasm]

76. cobalt transport in/out via permease (no H+), periplasmatic (COBALTt5pp)
   Co2+ [cytoplasm] <-> Co2+ [periplasm]

77. L-Carnitine diffusion extracellular to periplasm (CRNtex)
   L-Carnitine [extracellular] <-> L-Carnitine [periplasm]

78. Carnitine/butyrobetaine antiporter, periplasmatic (CRNt7pp)
   L-Carnitine [periplasm] + gamma-butyrobetaine [cytoplasm] <-> L-Carnitine [cytoplasm] + gamma-butyrobetaine [periplasm]

79. gamma-butyrobetaine diffusion extracellular to periplasm (GBBTNtex)
   gamma-butyrobetaine [extracellular] <-> gamma-butyrobetaine [periplasm]

80. cytosine diffusion extracellular to periplasm (CSNtex)
   cytosine [extracellular] <-> cytosine [periplasm]

81. cytosine transport in via proton symport, periplasmatic (CSNt2pp)
   cytosine [periplasm] + proton [periplasm] -> cytosine [cytoplasm] + proton [cytoplasm]

82. crotonobetaine diffusion extracellular to periplasm (CTBTtex)
   crotonobetaine [extracellular] <-> crotonobetaine [periplasm]

83. Crotonobetaine transport, periplasmatic (CTBTtpp)
   crotonobetaine [cytoplasm] -> crotonobetaine [periplasm]

84. Cu2+ diffusion extracellular to periplasm (CU2tex)
   Cu2+ [extracellular] <-> Cu2+ [periplasm]

85. Copper transport via ABC system, periplasmatic (Cuabcpp)
   ATP [cytoplasm] + Cu2+ [periplasm] + Water [cytoplasm] -> ADP [cytoplasm] + Cu2+ [cytoplasm] + proton [cytoplasm] + hydrogenphosphate [cytoplasm]

86. Copper export via ATPase, periplasmatic (Cut1pp)
   ATP [cytoplasm] + Cu2+ [cytoplasm] + Water [cytoplasm] -> ADP [cytoplasm] + Cu2+ [periplasm] + proton [cytoplasm] + hydrogenphosphate [cytoplasm]

87. Cytidine diffusion extracellular to periplasm (CYTDtex)
   Cytidine [extracellular] <-> Cytidine [periplasm]

88. Cytidine Transport in via Proton Symport, Reversible, periplasmatic (CYTDt2rpp)
   Cytidine [periplasm] + proton [periplasm] <-> Cytidine [cytoplasm] + proton [cytoplasm]

89. 2-deoxyadenosine diffusion extracellular to periplasm (DAD_2tex)
   2-deoxyadenosine [extracellular] <-> 2-deoxyadenosine [periplasm]

90. deoxyadenosine transport in via proton symport reversible, periplasmatic (DADNt2rpp)
   2-deoxyadenosine [periplasm] + proton [periplasm] <-> 2-deoxyadenosine [cytoplasm] + proton [cytoplasm]

91. Deoxycytidine diffusion extracellular to periplasm (DCYTtex)
   Deoxycytidine [extracellular] <-> Deoxycytidine [periplasm]

92. deoxycytidine transport in via proton symport reversible, periplasmatic (DCYTt2rpp)
   Deoxycytidine [periplasm] + proton [periplasm] <-> Deoxycytidine [cytoplasm] + proton [cytoplasm]

93. Dextrin diffusion extracellular to periplasm (DEXTRINtex)
   Dextrin [extracellular] <-> Dextrin [periplasm]

94. Dextrin uptake via ABC transporter, periplasmatic (DEXTRINabcpp)
   ATP [cytoplasm] + Dextrin [periplasm] + Water [cytoplasm] -> ADP [cytoplasm] + Dextrin [cytoplasm] + proton [cytoplasm] + hydrogenphosphate [cytoplasm]

95. Deoxyguanosine diffusion extracellular to periplasm (DGSNtex)
   Deoxyguanosine [extracellular] <-> Deoxyguanosine [periplasm]

96. deoxyguanosine transport in via proton symport, periplasmatic (DGSNt2pp)
   Deoxyguanosine [periplasm] + proton [periplasm] -> Deoxyguanosine [cytoplasm] + proton [cytoplasm]

97. Deoxyinosine diffusion extracellular to periplasm (DINtex)
   Deoxyinosine [extracellular] <-> Deoxyinosine [periplasm]

98. deoxyinosine transport in via proton symport, periplasmatic (DINSt2pp)
   Deoxyinosine [periplasm] + proton [periplasm] -> Deoxyinosine [cytoplasm] + proton [cytoplasm]

99. 2-deoxy-D-ribose diffusion extracellular to periplasm (DRIBtex)
   2-deoxy-D-ribose [extracellular] <-> 2-deoxy-D-ribose [periplasm]

100. Deoxyribose transport via ABC system, periplasmatic (DRIBabcpp)
   ATP [cytoplasm] + 2-deoxy-D-ribose [periplasm] + Water [cytoplasm] -> ADP [cytoplasm] + 2-deoxy-D-ribose [cytoplasm] + proton [cytoplasm] + hydrogenphosphate [cytoplasm]

101. Deoxyuridine diffusion extracellular to periplasm (DURItex)
   Deoxyuridine [extracellular] <-> Deoxyuridine [periplasm]

102. deoxyuridine transport in via proton symport, periplasmatic (DURIt2pp)
   Deoxyuridine [periplasm] + proton [periplasm] -> Deoxyuridine [cytoplasm] + proton [cytoplasm]

103. ethanol diffusion extracellular to periplasm (ETOHtex)
   Ethanol [extracellular] <-> Ethanol [periplasm]

104. ethanol reversible transport via proton symport, periplasmatic (ETOHt2rpp)
   Ethanol [periplasm] + proton [periplasm] <-> Ethanol [cytoplasm] + proton [cytoplasm]

105. Fe2+ diffusion extracellular to periplasm (FE2tex)
   Fe2+ [extracellular] <-> Fe2+ [periplasm]

106. iron (II) transport via ABC system, periplasmatic (FE2abcpp)
   ATP [cytoplasm] + Fe2+ [periplasm] + Water [cytoplasm] -> ADP [cytoplasm] + Fe2+ [cytoplasm] + proton [cytoplasm] + hydrogenphosphate [cytoplasm]

107. Fe3+ diffusion extracellular to periplasm (FE3tex)
   Fe3+ [extracellular] <-> Fe3+ [periplasm]

108. iron (III) transport via ABC system, periplasmatic (FE3abcpp), EC 3.6.3.30
   ATP [cytoplasm] + Fe3+ [periplasm] + Water [cytoplasm] -> ADP [cytoplasm] + Fe3+ [cytoplasm] + proton [cytoplasm] + hydrogenphosphate [cytoplasm]

109. iron III transport, periplasmatic (FE3t4pp)
   Fe3+ [periplasm] -> Fe3+ [cytoplasm]

110. Formate diffusion extracellular to periplasm (FORtex)
   Formate [extracellular] <-> Formate [periplasm]

111. formate transport in via proton symport, periplasmatic (FORt2rpp)
   Formate [periplasm] + proton [periplasm] <-> Formate [cytoplasm] + proton [cytoplasm]

112. D-Fructose diffusion extracellular to periplasm (FRUtex)
   D-Fructose [extracellular] <-> D-Fructose [periplasm]

113. D-fructose transport via PEP:Pyr PTS, periplasmatic (FRUptspp)
   D-Fructose [periplasm] + Phosphoenolpyruvate [cytoplasm] -> D-Fructose 1-phosphate [cytoplasm] + Pyruvate [cytoplasm]

114. Fumarate diffusion extracellular to periplasm (FUMtex)
   Fumarate [extracellular] <-> Fumarate [periplasm]

115. Fumarate transport via proton symport (2 H), periplasmatic (FUMt2_2pp)
   Fumarate [periplasm] + 2 proton [periplasm] -> Fumarate [cytoplasm] + 2 proton [cytoplasm]

116. Fumarate transport via diffusion, periplasmatic (FUMtpp)
   Fumarate [cytoplasm] <-> Fumarate [periplasm]

117. galactitol diffusion extracellular to periplasm (GALTtex)
   galactitol [extracellular] <-> galactitol [periplasm]

118. Galactitol transport via PEP:Pyr PTS, periplasmatic (GALTptspp)
   galactitol [periplasm] + Phosphoenolpyruvate [cytoplasm] -> Galactitol 1-phosphate [cytoplasm] + Pyruvate [cytoplasm]

119. D-Galactose diffusion extracellular to periplasm (GALtex)
   D-Galactose [extracellular] <-> D-Galactose [periplasm]

120. D-galactose transport via ABC system, periplasmatic (GALabcpp), EC 3.6.3.17
   ATP [cytoplasm] + D-Galactose [periplasm] + Water [cytoplasm] -> ADP [cytoplasm] + D-Galactose [cytoplasm] + proton [cytoplasm] + hydrogenphosphate [cytoplasm]

121. D-Glucosamine diffusion extracellular to periplasm (GAMtex)
   D-Glucosamine [extracellular] <-> D-Glucosamine [periplasm]

122. D-glucosamine transport via PEP:Pyr PTS, periplasmatic (GAMptspp)
   D-Glucosamine [periplasm] + Phosphoenolpyruvate [cytoplasm] -> D-Glucosamine 6-phosphate [cytoplasm] + Pyruvate [cytoplasm]

123. gamma-butyrobetaine transport, periplasmatic (GBBTNtpp)
   gamma-butyrobetaine [cytoplasm] -> gamma-butyrobetaine [periplasm]

124. glycolaldehyde diffusion extracellular to periplasm (GCALDtex)
   glycolaldehyde [extracellular] <-> glycolaldehyde [periplasm]

125. Glycoaldehydye reversible transport, periplasmatic (GCALDtpp)
   glycolaldehyde [periplasm] <-> glycolaldehyde [cytoplasm]

126. D-glucose diffusion extracellular to periplasm (GLC_Dtex)
   D-glucose [extracellular] <-> D-glucose [periplasm]

127. D-glucose transport via ABC system, periplasmatic (GLCabcpp), EC 3.6.3.17
   ATP [cytoplasm] + D-glucose [periplasm] + Water [cytoplasm] -> ADP [cytoplasm] + D-glucose [cytoplasm] + proton [cytoplasm] + hydrogenphosphate [cytoplasm]

128. D-glucose transport via PEP:Pyr PTS, periplasmatic (GLCptspp)
   D-glucose [periplasm] + Phosphoenolpyruvate [cytoplasm] -> D-Glucose 6-phosphate [cytoplasm] + Pyruvate [cytoplasm]

129. L-glutamate diffusion extracellular to periplasm (GLU_Ltex)
   L-glutamate [extracellular] <-> L-glutamate [periplasm]

130. L-glutamate transport via ABC system, periplasmatic (GLUabcpp), EC 3.6.3.21
   ATP [cytoplasm] + L-glutamate [periplasm] + Water [cytoplasm] -> ADP [cytoplasm] + L-glutamate [cytoplasm] + proton [cytoplasm] + hydrogenphosphate [cytoplasm]

131. Glycyl-L-asparagine diffusion extracellular to periplasm (GLYASNtex)
   Glycyl-L-asparagine [extracellular] <-> Glycyl-L-asparagine [periplasm]

132. Glycyl-L-asparagine transport via ABC system, periplasmatic (GLYASNabcpp)
   ATP [cytoplasm] + Glycyl-L-asparagine [periplasm] + Water [cytoplasm] -> ADP [cytoplasm] + Glycyl-L-asparagine [cytoplasm] + proton [cytoplasm] + hydrogenphosphate [cytoplasm]

133. Glycyl-L-aspartate diffusion extracellular to periplasm (GLYASPtex)
   Glycyl-L-aspartate [extracellular] <-> Glycyl-L-aspartate [periplasm]

134. Glycyl-L-aspartate transport via ABC system, periplasmatic (GLYASPabcpp)
   ATP [cytoplasm] + Glycyl-L-aspartate [periplasm] + Water [cytoplasm] -> ADP [cytoplasm] + Glycyl-L-aspartate [cytoplasm] + proton [cytoplasm] + hydrogenphosphate [cytoplasm]

135. glycine betaine diffusion extracellular to periplasm (GLYBtex)
   glycine betaine [extracellular] <-> glycine betaine [periplasm]

136. Glycine betaine transport via ABC system, periplasmatic (GLYBabcpp)
   ATP [cytoplasm] + glycine betaine [periplasm] + Water [cytoplasm] -> ADP [cytoplasm] + glycine betaine [cytoplasm] + proton [cytoplasm] + hydrogenphosphate [cytoplasm]

137. Glycerol 3-phosphate diffusion extracellular to periplasm (GLYC3Ptex)
   Glycerol 3-phosphate [extracellular] <-> Glycerol 3-phosphate [periplasm]

138. sn-Glycerol 3-phosphate transport via ABC system, periplasmatic (GLYC3Pabcpp), EC 3.6.3.20
   ATP [cytoplasm] + Glycerol 3-phosphate [periplasm] + Water [cytoplasm] -> ADP [cytoplasm] + Glycerol 3-phosphate [cytoplasm] + proton [cytoplasm] + hydrogenphosphate [cytoplasm]

139. glycerol-3-phosphate transport in via proton symport irreversible, periplasmatic (GLYC3Ptipp)
   Glycerol 3-phosphate [periplasm] + proton [periplasm] -> Glycerol 3-phosphate [cytoplasm] + proton [cytoplasm]

140. Gly-Cys diffusion extracellular to periplasm (GLYCYStex)
   Gly-Cys [extracellular] <-> Gly-Cys [periplasm]

141. Gly-Cys ABC transporter, periplasmatic (GLYCYSabcpp)
   ATP [cytoplasm] + Gly-Cys [periplasm] + Water [cytoplasm] -> ADP [cytoplasm] + Gly-Cys [cytoplasm] + proton [cytoplasm] + hydrogenphosphate [cytoplasm]

142. Glycerol diffusion extracellular to periplasm (GLYCtex)
   Glycerol [extracellular] <-> Glycerol [periplasm]

143. Glycerol Transport via Channel, periplasmatic (GLYCtpp)
   Glycerol [cytoplasm] <-> Glycerol [periplasm]

144. Glycyl-L-glutamine diffusion extracellular to periplasm (GLYGLNtex)
   Glycyl-L-glutamine [extracellular] <-> Glycyl-L-glutamine [periplasm]

145. Glycyl-L-glutamine transport via ABC system, periplasmatic (GLYGLNabcpp)
   ATP [cytoplasm] + Glycyl-L-glutamine [periplasm] + Water [cytoplasm] -> ADP [cytoplasm] + Glycyl-L-glutamine [cytoplasm] + proton [cytoplasm] + hydrogenphosphate [cytoplasm]

146. Glycyl-L-glutamate diffusion extracellular to periplasm (GLYGLUtex)
   Glycyl-L-glutamate [extracellular] <-> Glycyl-L-glutamate [periplasm]

147. Glycyl-L-glutamate transport via ABC system, periplasmatic (GLYGLUabcpp)
   ATP [cytoplasm] + Glycyl-L-glutamate [periplasm] + Water [cytoplasm] -> ADP [cytoplasm] + Glycyl-L-glutamate [cytoplasm] + proton [cytoplasm] + hydrogenphosphate [cytoplasm]

148. Glycylleucine diffusion extracellular to periplasm (GLYLEUtex)
   Glycylleucine [extracellular] <-> Glycylleucine [periplasm]